Siroheme biosynthesis in Caldicellulosiruptor kronotskyensis 2002

Class: Porphyrin-containing compound metabolism. Proteins placed by automatic annotation (unreviewed entries).

Other members. Genes: Calkro_1502 (E4SF33)
